Haecon_GEMv0.0 (haecon-GEM): Leukotriene metabolism
Organism: Haemonchus contortus
105 reactions and 55 genes.

1. (7E,9E,11Z,14Z)-(5S,6S)-5,6-Epoxyicosa-7,9,11,14-tetraenoate hydrolase, EC 3.3.2.6, 3.4.11.6
   H2O + leukotriene A4 -> leukotriene B4  (cytosol)
   Genes: V3C99_009824
   Evidence: PMID 6490615, 2995393

2. MAR01084, EC 2.3.2.2
   H+ + leukotriene C4 -> 5-L-gamma-glutamyl + LTD4  (extracellular)
   Genes: V3C99_005104
   Evidence: PMID 6122208

3. MAR01088, EC 2.3.1.-
   CoA + H+ + N-acetyl-LTE4 <-> acetyl-CoA + leukotriene E4  (cytosol)
   Genes: V3C99_000226 or V3C99_000993 or V3C99_001002 or V3C99_001399 or V3C99_002685 or V3C99_002824 or V3C99_003708 or V3C99_003736 or V3C99_004062 or V3C99_005073 or V3C99_006463 or V3C99_006487 or V3C99_007516 or V3C99_008535 or V3C99_009211 or V3C99_009436 or V3C99_013935 or V3C99_016257 or V3C99_016773 or V3C99_018559
   Evidence: PMID 9870464, 9755286, 10833489, 9526099

4. MAR01087
   H+ + leukotriene E4 -> 11-trans-LTE4  (cytosol)

5. MAR01091, EC 2.3.1.-
   CoA + H+ + N-acetyl-LTE4 <-> acetyl-CoA + leukotriene E4  (nucleus)
   Genes: V3C99_000226 or V3C99_000993 or V3C99_001002 or V3C99_001399 or V3C99_002685 or V3C99_002824 or V3C99_003708 or V3C99_003736 or V3C99_004062 or V3C99_005073 or V3C99_006463 or V3C99_006487 or V3C99_007516 or V3C99_008535 or V3C99_009211 or V3C99_009436 or V3C99_013935 or V3C99_016257 or V3C99_016773 or V3C99_018559
   Evidence: PMID 9870464, 9755286, 10833489, 9526099

6. MAR01092
   H2O + leukotriene A4 -> 12-epi-LTB4  (cytosol)

7. MAR01098, EC 1.1.1.-
   13,14-dihydro-15-oxo-lipoxin A4 + NADP+ <-> 15-oxo-lipoxin A4 + H+ + NADPH  (cytosol)
   Genes: V3C99_003720 or V3C99_005349 or V3C99_010602 or V3C99_011047 or V3C99_013074 or V3C99_015227 or V3C99_015309 or V3C99_015533 or V3C99_017812
   Evidence: PMID 10837478

8. MAR01113
   12,20-dioxo-LTB4 + H2O <-> 12-oxo-20-dihydroxy-LTB4  (cytosol)
   Evidence: PMID 9799565, 9862787, 11368003

9. MAR01114
   12-oxo-20-carboxy-LTB4 + H+ + H2O <-> 12-oxo-20-trihydroxy-LTB4  (cytosol)
   Evidence: PMID 9799565, 9862787, 11368003

10. MAR01115
   12-oxo-20-carboxy-LTB4 + H+ + H2O <-> 12-oxo-20-trihydroxy-LTB4  (endoplasmic reticulum)
   Evidence: PMID 9799565, 9862787, 11368003

11. MAR01119, EC 2.5.1.18
   12-keto-LTB4 + GSH <-> 12-oxo-c-LTB3  (cytosol)
   Genes: V3C99_001285 or V3C99_011370 or V3C99_018865
   Evidence: PMID 8244977

12. MAR01120, EC 2.5.1.18
   12-keto-LTB4 + GSH <-> 12-oxo-c-LTB3  (mitochondria)
   Genes: V3C99_001285 or V3C99_011370 or V3C99_018865
   Evidence: PMID 8244977

13. MAR01121, EC 2.5.1.18
   12-keto-LTB4 + GSH <-> 12-oxo-c-LTB3  (endoplasmic reticulum)
   Genes: V3C99_001285 or V3C99_011370 or V3C99_018865
   Evidence: PMID 8244977

14. MAR01122, EC 2.5.1.18
   12-keto-LTB4 + GSH <-> 12-oxo-c-LTB3  (peroxisome)
   Genes: V3C99_001285 or V3C99_011370 or V3C99_018865
   Evidence: PMID 8244977

15. MAR01129, EC 1.1.1.1
   20-OH-LTB4 + NAD+ <-> 20-oxo-LTB4 + H+ + NADH  (cytosol)
   Genes: V3C99_015227 or V3C99_016776
   Evidence: PMID 9862787, 11368003, 9799565

16. MAR01132, EC 1.2.1.3
   20-COOH-LTB4 + 2 H+ + NADH <-> 20-oxo-LTB4 + H2O + NAD+  (cytosol)
   Genes: V3C99_001141 or V3C99_001712 or V3C99_013685 or V3C99_016653
   Evidence: PMID 9799565, 9862787, 11368003

17. MAR01130, EC 1.1.1.1
   20-OH-LTB4 + NAD+ <-> 20-oxo-LTB4 + H+ + NADH  (mitochondria)
   Genes: V3C99_015227 or V3C99_016776
   Evidence: PMID 9862787, 11368003, 9799565

18. MAR01133, EC 1.2.1.3
   20-COOH-LTB4 + 2 H+ + NADH <-> 20-oxo-LTB4 + H2O + NAD+  (mitochondria)
   Genes: V3C99_001141 or V3C99_001712 or V3C99_013685 or V3C99_016653
   Evidence: PMID 9799565, 9862787, 11368003

19. MAR01131, EC 1.1.1.1
   20-OH-LTB4 + NAD+ <-> 20-oxo-LTB4 + H+ + NADH  (endoplasmic reticulum)
   Genes: V3C99_015227 or V3C99_016776
   Evidence: PMID 9862787, 11368003, 9799565

20. MAR01134, EC 1.2.1.3
   20-COOH-LTB4 + 2 H+ + NADH <-> 20-oxo-LTB4 + H2O + NAD+  (endoplasmic reticulum)
   Genes: V3C99_001141 or V3C99_001712 or V3C99_013685 or V3C99_016653
   Evidence: PMID 9799565, 9862787, 11368003

21. MAR01136
   20-dihydroxy-LTB4 <-> 20-oxo-LTB4 + H2O  (endoplasmic reticulum)
   Evidence: PMID 9799565, 9862787, 11368003

22. MAR01142
   20-COOH-LTB4 + H+ + H2O <-> 20-trihydroxy-LTB4  (endoplasmic reticulum)
   Evidence: PMID 9799565, 9862787, 11368003

23. MAR01157, EC 6.2.1.3
   6,7-dihydro-5-oxo-LTB4 + ATP + CoA -> 5-oxo-12(R)-hydroxy-eicosa-(8E,10E,14Z)-trienoyl-CoA + AMP + PPi  (cytosol)
   Genes: V3C99_002871 or V3C99_019229
   Evidence: PMID 9784915

24. MAR01158, EC 6.2.1.3
   6,7-dihydro-5-oxo-LTB4 + ATP + CoA -> 5-oxo-12(R)-hydroxy-eicosa-(8E,10E,14Z)-trienoyl-CoA + AMP + PPi  (mitochondria)
   Genes: V3C99_002871 or V3C99_019229
   Evidence: PMID 9784915

25. MAR01161, EC 1.3.3.6
   5-oxo-12(R)-hydroxy-eicosa-(8E,10E,14Z)-trienoyl-CoA + O2 -> 5-oxo-12(R)-hydroxy-eicosa-(2E,8E,10E,14Z)-tetraenoyl-CoA + H2O2  (mitochondria)
   Genes: V3C99_007326 or V3C99_009513
   Evidence: PMID 7649996

26. MAR01163, EC 4.2.1.17
   5-oxo-12(R)-hydroxy-eicosa-(2E,8E,10E,14Z)-tetraenoyl-CoA + H2O -> 3(S),12(R)-dihydroxy-5-oxo-eicosa-(8E,10E,14Z)-trienoyl-CoA  (mitochondria)
   Genes: V3C99_005832
   Evidence: PMID 7649996

27. MAR01165, EC 1.1.1.35, 1.1.1.211
   3(S),12(R)-dihydroxy-5-oxo-eicosa-(8E,10E,14Z)-trienoyl-CoA + NAD+ -> 3,5-dioxo-12(R)-hydroxy-eicosa-(8E,10E,14Z)-trienoyl-CoA + H+ + NADH  (mitochondria)
   Genes: (V3C99_014647 or V3C99_018939) and V3C99_005832 and V3C99_009075
   Evidence: PMID 7649996

28. MAR01167, EC 2.3.1.16, 1.1.1.211
   3,5-dioxo-12(R)-hydroxy-eicosa-(8E,10E,14Z)-trienoyl-CoA + CoA -> 3-oxo-10(R)-hydroxy-octadeca-(6E,8E,12Z)-trienoyl-CoA + acetyl-CoA  (mitochondria)
   Genes: V3C99_000507 and V3C99_002456 and V3C99_005832
   Evidence: PMID 7649996

29. MAR01170, EC 3.1.2.2
   3-oxo-10(R)-hydroxy-octadeca-(6E,8E,12Z)-trienoyl-CoA + H2O -> 3-oxo-10(R)-hydroxy-octadeca-(6E,8E,12Z)-trienoate + CoA + H+  (mitochondria)
   Genes: V3C99_017659
   Evidence: PMID 11673457

30. MAR01159, EC 6.2.1.3
   6,7-dihydro-5-oxo-LTB4 + ATP + CoA -> 5-oxo-12(R)-hydroxy-eicosa-(8E,10E,14Z)-trienoyl-CoA + AMP + PPi  (endoplasmic reticulum)
   Genes: V3C99_002871 or V3C99_019229
   Evidence: PMID 9784915

31. MAR01160, EC 6.2.1.3
   6,7-dihydro-5-oxo-LTB4 + ATP + CoA -> 5-oxo-12(R)-hydroxy-eicosa-(8E,10E,14Z)-trienoyl-CoA + AMP + PPi  (peroxisome)
   Genes: V3C99_002871 or V3C99_019229
   Evidence: PMID 9784915

32. MAR01162, EC 1.3.3.6
   5-oxo-12(R)-hydroxy-eicosa-(8E,10E,14Z)-trienoyl-CoA + FAD -> 5-oxo-12(R)-hydroxy-eicosa-(2E,8E,10E,14Z)-tetraenoyl-CoA + FADH2  (peroxisome)
   Genes: V3C99_007326 or V3C99_009513
   Evidence: PMID 7649996

33. MAR01164, EC 4.2.1.17
   5-oxo-12(R)-hydroxy-eicosa-(2E,8E,10E,14Z)-tetraenoyl-CoA + H2O -> 3(S),12(R)-dihydroxy-5-oxo-eicosa-(8E,10E,14Z)-trienoyl-CoA  (peroxisome)
   Genes: V3C99_005832 and V3C99_013502
   Evidence: PMID 7649996

34. MAR01166, EC 1.1.1.35, 1.1.1.211
   3(S),12(R)-dihydroxy-5-oxo-eicosa-(8E,10E,14Z)-trienoyl-CoA + NAD+ -> 3,5-dioxo-12(R)-hydroxy-eicosa-(8E,10E,14Z)-trienoyl-CoA + H+ + NADH  (peroxisome)
   Genes: V3C99_000507 and V3C99_011642
   Evidence: PMID 7649996

35. MAR01168, EC 2.3.1.16
   3,5-dioxo-12(R)-hydroxy-eicosa-(8E,10E,14Z)-trienoyl-CoA + CoA -> 3-oxo-10(R)-hydroxy-octadeca-(6E,8E,12Z)-trienoyl-CoA + acetyl-CoA  (peroxisome)
   Genes: V3C99_000507 and V3C99_015297
   Evidence: PMID 7649996

36. MAR01171, EC 3.1.2.2
   3-oxo-10(R)-hydroxy-octadeca-(6E,8E,12Z)-trienoyl-CoA + H2O -> 3-oxo-10(R)-hydroxy-octadeca-(6E,8E,12Z)-trienoate + CoA + H+  (peroxisome)
   Genes: V3C99_017659
   Evidence: PMID 11673457

37. MAR01186
   5-oxo-(6E)-12-epi-LTB4 <-> 5-oxo-12-HETE  (cytosol)
   Evidence: PMID 1326548, 7929234

38. MAR01197
   6,7-dihydro-12-epi-LTB4 + NADP+ <-> 6,7-dihydro-5-oxo-12-epi-LTB4 + H+ + NADPH  (cytosol)

39. MAR01200, EC 6.2.1.3
   6,7-dihydro-5-oxo-12-epi-LTB4 + ATP + CoA -> 5-oxo-12(S)-hydroxy-eicosa-(8E,10E,14Z)-trienoyl-CoA + AMP + PPi  (cytosol)
   Genes: V3C99_002871 or V3C99_019229
   Evidence: PMID 9784915

40. MAR01198
   6,7-dihydro-12-epi-LTB4 + NADP+ <-> 6,7-dihydro-5-oxo-12-epi-LTB4 + H+ + NADPH  (mitochondria)

41. MAR01201, EC 6.2.1.3
   6,7-dihydro-5-oxo-12-epi-LTB4 + ATP + CoA -> 5-oxo-12(S)-hydroxy-eicosa-(8E,10E,14Z)-trienoyl-CoA + AMP + PPi  (mitochondria)
   Genes: V3C99_002871 or V3C99_019229
   Evidence: PMID 9784915

42. MAR01204, EC 1.3.3.6
   5-oxo-12(S)-hydroxy-eicosa-(8E,10E,14Z)-trienoyl-CoA + O2 -> 5-oxo-12(S)-hydroxy-eicosa-(2E,8E,10E,14Z)-tetraenoyl-CoA + H2O2  (mitochondria)
   Genes: V3C99_007326 or V3C99_009513
   Evidence: PMID 7649996

43. MAR01206, EC 4.2.1.17
   5-oxo-12(S)-hydroxy-eicosa-(2E,8E,10E,14Z)-tetraenoyl-CoA + H2O -> 3(S),12(S)-dihydroxy-5-oxo-eicosa-(8E,10E,14Z)-trienoyl-CoA  (mitochondria)
   Genes: V3C99_005832
   Evidence: PMID 7649996

44. MAR01208, EC 1.1.1.35, 1.1.1.211
   3(S),12(S)-dihydroxy-5-oxo-eicosa-(8E,10E,14Z)-trienoyl-CoA + NAD+ -> 3,5-dioxo-12(S)-hydroxy-eicosa-(8E,10E,14Z)-trienoyl-CoA + H+ + NADH  (mitochondria)
   Genes: (V3C99_014647 or V3C99_018939) and V3C99_005832 and V3C99_009075
   Evidence: PMID 7649996

45. MAR01210, EC 2.3.1.16, 1.1.1.211
   3,5-dioxo-12(S)-hydroxy-eicosa-(8E,10E,14Z)-trienoyl-CoA + CoA -> 3-oxo-10(S)-hydroxy-octadeca-(6E,8E,12Z)-trienoyl-CoA + acetyl-CoA  (mitochondria)
   Genes: V3C99_000507 and V3C99_002456 and V3C99_005832
   Evidence: PMID 7649996

46. MAR01212, EC 3.1.2.2
   3-oxo-10(S)-hydroxy-octadeca-(6E,8E,12Z)-trienoyl-CoA + H2O -> 3-oxo-10(S)-hydroxy-octadeca-(6E,8E,12Z)-trienoate + CoA + H+  (mitochondria)
   Genes: V3C99_017659
   Evidence: PMID 11673457

47. MAR01199
   6,7-dihydro-12-epi-LTB4 + NADP+ <-> 6,7-dihydro-5-oxo-12-epi-LTB4 + H+ + NADPH  (peroxisome)

48. MAR01203, EC 6.2.1.3
   6,7-dihydro-5-oxo-12-epi-LTB4 + ATP + CoA -> 5-oxo-12(S)-hydroxy-eicosa-(8E,10E,14Z)-trienoyl-CoA + AMP + PPi  (peroxisome)
   Genes: V3C99_002871 or V3C99_019229
   Evidence: PMID 9784915

49. MAR01205, EC 1.3.3.6
   5-oxo-12(S)-hydroxy-eicosa-(8E,10E,14Z)-trienoyl-CoA + FAD -> 5-oxo-12(S)-hydroxy-eicosa-(2E,8E,10E,14Z)-tetraenoyl-CoA + FADH2  (peroxisome)
   Genes: V3C99_007326 or V3C99_009513
   Evidence: PMID 7649996

50. MAR01207, EC 4.2.1.17
   5-oxo-12(S)-hydroxy-eicosa-(2E,8E,10E,14Z)-tetraenoyl-CoA + H2O -> 3(S),12(S)-dihydroxy-5-oxo-eicosa-(8E,10E,14Z)-trienoyl-CoA  (peroxisome)
   Genes: V3C99_005832 and V3C99_013502
   Evidence: PMID 7649996

51. MAR01209, EC 1.1.1.35, 1.1.1.211
   3(S),12(S)-dihydroxy-5-oxo-eicosa-(8E,10E,14Z)-trienoyl-CoA + NAD+ -> 3,5-dioxo-12(S)-hydroxy-eicosa-(8E,10E,14Z)-trienoyl-CoA + H+ + NADH  (peroxisome)
   Genes: V3C99_000507 and V3C99_011642
   Evidence: PMID 7649996

52. MAR01211, EC 2.3.1.16
   3,5-dioxo-12(S)-hydroxy-eicosa-(8E,10E,14Z)-trienoyl-CoA + CoA -> 3-oxo-10(S)-hydroxy-octadeca-(6E,8E,12Z)-trienoyl-CoA + acetyl-CoA  (peroxisome)
   Genes: V3C99_000507 and V3C99_015297
   Evidence: PMID 7649996

53. MAR01213, EC 3.1.2.2
   3-oxo-10(S)-hydroxy-octadeca-(6E,8E,12Z)-trienoyl-CoA + H2O -> 3-oxo-10(S)-hydroxy-octadeca-(6E,8E,12Z)-trienoate + CoA + H+  (peroxisome)
   Genes: V3C99_017659
   Evidence: PMID 11673457

54. MAR01202, EC 6.2.1.3
   6,7-dihydro-5-oxo-12-epi-LTB4 + ATP + CoA -> 5-oxo-12(S)-hydroxy-eicosa-(8E,10E,14Z)-trienoyl-CoA + AMP + PPi  (endoplasmic reticulum)
   Genes: V3C99_002871 or V3C99_019229
   Evidence: PMID 9784915

55. MAR01228, EC 1.3.1.-
   12-keto-LTB4 + H+ + NADH -> 10,11-dihydro-12-oxo-LTB4 + NAD+  (cytosol)
   Genes: V3C99_012046 or V3C99_013360
   Evidence: PMID 9862787, 8244977

56. MAR01229, EC 1.3.1.-
   12-keto-LTB4 + H+ + NADH -> 10,11-dihydro-12-oxo-LTB4 + NAD+  (mitochondria)
   Genes: V3C99_012046 or V3C99_013360
   Evidence: PMID 9862787, 8244977

57. MAR01230, EC 1.3.1.-
   12-keto-LTB4 + H+ + NADH -> 10,11-dihydro-12-oxo-LTB4 + NAD+  (peroxisome)
   Genes: V3C99_012046 or V3C99_013360
   Evidence: PMID 9862787, 8244977

58. MAR01241
   10,11-dihydro-20-trihydroxy-LTB4 <-> 20-COOH-10,11-dihydro-LTB4 + H+ + H2O  (cytosol)

59. MAR01247
   20-COOH-LTB4 + CoA + FAD + H2O + NAD+ -> 18-COOH-LTB4 + acetyl-CoA + FADH2 + H+ + NADH  (mitochondria)

60. MAR01248, EC 6.2.1.3
   20-COOH-LTB4 + ATP + CoA -> 20-CoA-20-oxo-LTB4 + AMP + PPi  (cytosol)
   Genes: V3C99_002871 or V3C99_019229
   Evidence: PMID 9784915

61. MAR01249, EC 6.2.1.3
   20-COOH-LTB4 + ATP + CoA -> 20-CoA-20-oxo-LTB4 + AMP + PPi  (mitochondria)
   Genes: V3C99_002871 or V3C99_019229
   Evidence: PMID 9784915

62. MAR01253, EC 1.3.3.6
   20-CoA-20-oxo-LTB4 + O2 -> (18E)-20-oxo-20-CoA-LTB4 + H2O2  (mitochondria)
   Genes: V3C99_007326 or V3C99_009513
   Evidence: PMID 12054595

63. MAR01255, EC 4.2.1.17
   (18E)-20-oxo-20-CoA-LTB4 + H2O -> 20-CoA-20-oxo-18r-hydroxy-LTB4  (mitochondria)
   Genes: V3C99_005832
   Evidence: PMID 12054595

64. MAR01257, EC 1.1.1.35, 1.1.1.211
   20-CoA-20-oxo-18r-hydroxy-LTB4 + NAD+ -> 18,20-dioxo-20-CoA-LTB4 + H+ + NADH  (mitochondria)
   Genes: (V3C99_014647 or V3C99_018939) and V3C99_005832 and V3C99_009075
   Evidence: PMID 12054595

65. MAR01259, EC 2.3.1.16, 1.1.1.211
   18,20-dioxo-20-CoA-LTB4 + CoA -> 18-CoA-18-oxo-dinor-LTB4 + acetyl-CoA  (mitochondria)
   Genes: V3C99_000507 and V3C99_002456 and V3C99_005832
   Evidence: PMID 12054595

66. MAR01261, EC 3.1.2.2
   18-CoA-18-oxo-dinor-LTB4 + H2O -> CoA + H+ + omega-carboxy-trinor-LTB4  (mitochondria)
   Genes: V3C99_017659
   Evidence: PMID 11673457

67. MAR01250, EC 6.2.1.3
   20-COOH-LTB4 + ATP + CoA -> 20-CoA-20-oxo-LTB4 + AMP + PPi  (endoplasmic reticulum)
   Genes: V3C99_002871 or V3C99_019229
   Evidence: PMID 9784915

68. MAR01251, EC 6.2.1.3
   20-COOH-LTB4 + ATP + CoA -> 20-CoA-20-oxo-LTB4 + AMP + PPi  (peroxisome)
   Genes: V3C99_002871 or V3C99_019229
   Evidence: PMID 9784915

69. MAR01254, EC 1.3.3.6
   20-CoA-20-oxo-LTB4 + FAD -> (18E)-20-oxo-20-CoA-LTB4 + FADH2  (peroxisome)
   Genes: V3C99_007326 or V3C99_009513
   Evidence: PMID 12054595

70. MAR01256, EC 4.2.1.17
   (18E)-20-oxo-20-CoA-LTB4 + H2O -> 20-CoA-20-oxo-18r-hydroxy-LTB4  (peroxisome)
   Genes: V3C99_005832 and V3C99_013502
   Evidence: PMID 12054595

71. MAR01258, EC 1.1.1.35, 1.1.1.211
   20-CoA-20-oxo-18r-hydroxy-LTB4 + NAD+ -> 18,20-dioxo-20-CoA-LTB4 + H+ + NADH  (peroxisome)
   Genes: V3C99_000507 and V3C99_011642
   Evidence: PMID 12054595

72. MAR01260, EC 2.3.1.16
   18,20-dioxo-20-CoA-LTB4 + CoA -> 18-CoA-18-oxo-dinor-LTB4 + acetyl-CoA  (peroxisome)
   Genes: V3C99_000507 and V3C99_015297
   Evidence: PMID 12054595

73. MAR01262, EC 3.1.2.2
   18-CoA-18-oxo-dinor-LTB4 + H2O -> CoA + H+ + omega-carboxy-trinor-LTB4  (peroxisome)
   Genes: V3C99_017659
   Evidence: PMID 11673457

74. MAR01264, EC 6.2.1.3
   10,11-dihydro-LTB4 + ATP + CoA -> 10,11-dihydro-LTB4-CoA + AMP + PPi  (mitochondria)
   Genes: V3C99_002871 or V3C99_019229
   Evidence: PMID 9784915

75. MAR01270, EC 1.3.3.6
   10,11-dihydro-LTB4-CoA + O2 -> 5(S),12(R)-dihydroxy-eicosa-2,8-trans-6,14-cis-tetraenoyl-CoA + H2O2  (mitochondria)
   Genes: V3C99_007326 or V3C99_009513
   Evidence: PMID 11368003, 9862787

76. MAR01272, EC 4.2.1.17
   5(S),12(R)-dihydroxy-eicosa-2,8-trans-6,14-cis-tetraenoyl-CoA + H2O -> 3(S),5(S),12(R)-trihydroxy-eicosa-8-trans-6,14-cis-trienoyl-CoA  (mitochondria)
   Genes: V3C99_005832
   Evidence: PMID 11368003, 9862787

77. MAR01274, EC 1.1.1.35, 1.1.1.211
   3(S),5(S),12(R)-trihydroxy-eicosa-8-trans-6,14-cis-trienoyl-CoA + NAD+ -> 3-oxo-5(S),12(R)-dihydroxy-eicosa-8-trans-6,14-cis-trienoyl-CoA + H+ + NADH  (mitochondria)
   Genes: (V3C99_014647 or V3C99_018939) and V3C99_005832 and V3C99_009075
   Evidence: PMID 11368003, 9862787

78. MAR01276, EC 2.3.1.16, 1.1.1.211
   3-oxo-5(S),12(R)-dihydroxy-eicosa-8-trans-6,14-cis-trienoyl-CoA + CoA -> 3(S),10(R)-OH-octadeca-6-trans-4,12-cis-trienoyl-CoA + acetyl-CoA  (mitochondria)
   Genes: V3C99_000507 and V3C99_002456 and V3C99_005832
   Evidence: PMID 9862787, 11368003

79. MAR01278, EC 3.1.2.2
   3(S),10(R)-OH-octadeca-6-trans-4,12-cis-trienoyl-CoA + H2O -> 3(S),10(R)-OH-octadeca-6-trans-4,12-cis-trienoate + CoA + H+  (mitochondria)
   Genes: V3C99_017659
   Evidence: PMID 11673457

80. MAR01265, EC 6.2.1.3
   10,11-dihydro-LTB4 + ATP + CoA -> 10,11-dihydro-LTB4-CoA + AMP + PPi  (endoplasmic reticulum)
   Genes: V3C99_002871 or V3C99_019229
   Evidence: PMID 9784915

81. MAR01266, EC 6.2.1.3
   10,11-dihydro-LTB4 + ATP + CoA -> 10,11-dihydro-LTB4-CoA + AMP + PPi  (peroxisome)
   Genes: V3C99_002871 or V3C99_019229
   Evidence: PMID 9784915

82. MAR01271, EC 1.3.3.6
   10,11-dihydro-LTB4-CoA + FAD -> 5(S),12(R)-dihydroxy-eicosa-2,8-trans-6,14-cis-tetraenoyl-CoA + FADH2  (peroxisome)
   Genes: V3C99_007326 or V3C99_009513
   Evidence: PMID 11368003, 9862787

83. MAR01273, EC 4.2.1.17
   5(S),12(R)-dihydroxy-eicosa-2,8-trans-6,14-cis-tetraenoyl-CoA + H2O -> 3(S),5(S),12(R)-trihydroxy-eicosa-8-trans-6,14-cis-trienoyl-CoA  (peroxisome)
   Genes: V3C99_005832 and V3C99_013502
   Evidence: PMID 11368003, 9862787

84. MAR01275, EC 1.1.1.35, 1.1.1.211
   3(S),5(S),12(R)-trihydroxy-eicosa-8-trans-6,14-cis-trienoyl-CoA + NAD+ -> 3-oxo-5(S),12(R)-dihydroxy-eicosa-8-trans-6,14-cis-trienoyl-CoA + H+ + NADH  (peroxisome)
   Genes: V3C99_000507 and V3C99_011642
   Evidence: PMID 11368003, 9862787

85. MAR01277, EC 2.3.1.16
   3-oxo-5(S),12(R)-dihydroxy-eicosa-8-trans-6,14-cis-trienoyl-CoA + CoA -> 3(S),10(R)-OH-octadeca-6-trans-4,12-cis-trienoyl-CoA + acetyl-CoA  (peroxisome)
   Genes: V3C99_000507 and V3C99_015297
   Evidence: PMID 9862787, 11368003

86. MAR01279, EC 3.1.2.2
   3(S),10(R)-OH-octadeca-6-trans-4,12-cis-trienoyl-CoA + H2O -> 3(S),10(R)-OH-octadeca-6-trans-4,12-cis-trienoate + CoA + H+  (peroxisome)
   Genes: V3C99_017659
   Evidence: PMID 11673457

87. MAR01285
   10,11-dihydro-12-epi-LTB4 <-> 10,11-dihydro-LTB4  (cytosol)
   Evidence: PMID 9862787, 8244977

88. MAR01263, EC 6.2.1.3
   10,11-dihydro-LTB4 + ATP + CoA -> 10,11-dihydro-LTB4-CoA + AMP + PPi  (cytosol)
   Genes: V3C99_002871 or V3C99_019229
   Evidence: PMID 9784915

89. (7E,9E,11Z,14Z)-(5S,6R)-6-(cystein-S-yl)-5-hydroxyicosa-7,9,11,14-tetraenoate,NADPH:oxygen oxidoreductase (20-hydroxylating), EC 1.14.13.34
   H+ + leukotriene E4 + NADPH + O2 -> 20-hydroxy-LTE4 + H2O + NADP+  (peroxisome)
   Evidence: PMID 12054595

90. MAR01288, EC 1.1.1.1
   20-hydroxy-LTE4 + NAD+ -> 20-oxo-LTE4 + H+ + NADH  (peroxisome)
   Genes: V3C99_015227 or V3C99_016776
   Evidence: PMID 12054595

91. MAR01289, EC 1.2.1.3
   20-oxo-LTE4 + H2O + NAD+ -> 20-COOH-LTE4 + 2 H+ + NADH  (peroxisome)
   Genes: V3C99_001141 or V3C99_001712 or V3C99_013685 or V3C99_016653
   Evidence: PMID 12054595

92. MAR01290, EC 6.2.1.3
   20-COOH-LTE4 + ATP + CoA -> 20-COOH-LTE4-CoA + AMP + PPi  (peroxisome)
   Genes: V3C99_002871 or V3C99_019229
   Evidence: PMID 9784915

93. MAR01291, EC 1.3.3.6
   20-COOH-LTE4-CoA + FAD -> (18E)-20-oxo-20-CoA-LTE4 + FADH2  (peroxisome)
   Genes: V3C99_007326 or V3C99_009513
   Evidence: PMID 12054595

94. MAR01292, EC 4.2.1.17
   (18E)-20-oxo-20-CoA-LTE4 + H2O -> 18(R)-hydroxy-20-oxo-20-CoA-LTE4  (peroxisome)
   Genes: V3C99_005832 and V3C99_013502
   Evidence: PMID 12054595

95. MAR01293, EC 1.1.1.35, 1.1.1.211
   18(R)-hydroxy-20-oxo-20-CoA-LTE4 + NAD+ -> 20-COOH-18-oxo-LTE4-CoA + H+ + NADH  (peroxisome)
   Genes: V3C99_000507 and V3C99_011642
   Evidence: PMID 12054595

96. MAR01294, EC 2.3.1.16
   20-COOH-18-oxo-LTE4-CoA + CoA -> acetyl-CoA + omega-COOH-dinor-LTE4-CoA  (peroxisome)
   Genes: V3C99_000507 and V3C99_015297
   Evidence: PMID 12054595

97. MAR01295, EC 3.1.2.2
   18-COOH-LTE4 + CoA + H+ <-> H2O + omega-COOH-dinor-LTE4-CoA  (peroxisome)
   Genes: V3C99_017659
   Evidence: PMID 11673457

98. MAR01296, EC 1.3.3.6
   FAD + omega-COOH-dinor-LTE4-CoA -> 18-COOH-(16E)-dinor-LTE5-CoA + FADH2  (peroxisome)
   Genes: V3C99_000507 or V3C99_007326 or V3C99_009513
   Evidence: PMID 12054595

99. MAR01298, EC 5.3.3.8
   16e-18-oxo-18-CoA-dinor-LTE4 <-> 18-COOH-(15E)-dinor-LTE4-CoA  (peroxisome)
   Genes: V3C99_005832 and V3C99_013502
   Evidence: PMID 12054595

100. MAR01299, EC 4.2.1.17
   16e-18-oxo-18-CoA-dinor-LTE4 + H2O -> 16(S)-hydroxy-18-oxo-18-CoA-LTE4  (peroxisome)
   Genes: V3C99_005832 and V3C99_013502
   Evidence: PMID 12054595

101. MAR01300, EC 1.1.1.35, 1.1.1.211
   16(S)-hydroxy-18-oxo-18-CoA-LTE4 + NAD+ -> 16,18-oxo-18-CoA-dinor-LTE4 + H+ + NADH  (peroxisome)
   Genes: V3C99_000507 and V3C99_011642
   Evidence: PMID 12054595

102. MAR01301, EC 2.3.1.16
   16e-18-oxo-18-CoA-dinor-LTE4 + CoA + H2O -> acetyl-CoA + 5 H+ + omega-COOH-tetranor-LTE3-CoA  (peroxisome)
   Genes: V3C99_000507 and V3C99_015297

103. MAR01303, EC 1.3.3.6
   FAD + 3 H+ + omega-COOH-tetranor-LTE3-CoA -> (13E)-tetranor-16-oxo-16-CoA-LTE4 + FADH2  (peroxisome)
   Genes: V3C99_007326 or V3C99_009513

104. MAR01304, EC 3.1.2.2
   (13E)-tetranor-16-oxo-16-CoA-LTE4 + H2O -> (13E)-tetranor-16-carboxy-LTE4 + CoA + H+  (peroxisome)
   Genes: V3C99_017659
   Evidence: PMID 11673457

105. leukotriene-C4 hydrolase, EC 2.3.2.2
   H2O + leukotriene C4 -> glutamate + LTD4  (cytosol)
   Genes: V3C99_005104
   Evidence: PMID 1968061